# Citrate cycle (TCA cycle) - Breoghania sp. L-A4
KEGG pathway brn00020
Organism: Breoghania sp. L-A4 (Prokaryotes > Bacteria > Alphaproteobacteria > Breoghania)
Derived from the reference map by orthology, which does not show that the pathway is active here.
Class: Metabolism > Carbohydrate metabolism

The citrate cycle (TCA cycle, Krebs cycle) is an important aerobic pathway for the final steps of the oxidation of carbohydrates and fatty acids. The cycle starts with acetyl-CoA, the activated form of acetate, derived from glycolysis and pyruvate oxidation for carbohydrates and from beta oxidation of fatty acids. The two-carbon acetyl group in acetyl-CoA is transferred to the four-carbon compound of oxaloacetate to form the six-carbon compound of citrate. In a series of reactions two carbons in citrate are oxidized to CO2 and the reaction pathway supplies NADH for use in the oxidative phosphorylation and other metabolic processes. The pathway also supplies important precursor metabolites including 2-oxoglutarate. At the end of the cycle the remaining four-carbon part is transformed back to oxaloacetate. According to the genome sequence data, many organisms seem to lack genes for the full cycle, but contain genes for specific segments.

## Citrate cycle (TCA cycle, Krebs cycle) (module M00009, complete in this genome)
(1) Acetyl-CoA + Oxaloacetate <=> Citrate. Citrate + CoA <=> Acetyl-CoA + H2O + Oxaloacetate (R00351, EC 2.3.3.1). Catalysed by citrate synthase: gltA (D1F64_10570), D1F64_20805.
(2) Citrate <=> Isocitrate. Citrate <=> cis-Aconitate + H2O (R01325, EC 4.2.1.3). Catalysed by aconitate hydratase A / 2-methylisocitrate dehydratase: acnA (D1F64_01135). Then: Isocitrate <=> cis-Aconitate + H2O (R01900, EC 4.2.1.3). Catalysed by aconitate hydratase A / 2-methylisocitrate dehydratase: acnA. Alternatively: Citrate <=> Isocitrate (R01324, EC 4.2.1.3). Catalysed by aconitate hydratase A / 2-methylisocitrate dehydratase: acnA.
(3) Isocitrate => 2-Oxoglutarate. Isocitrate + NADP+ <=> Oxalosuccinate + NADPH + H+ (R01899, EC 1.1.1.42). Catalysed by isocitrate dehydrogenase: D1F64_15590, D1F64_15620. Then: Oxalosuccinate <=> 2-Oxoglutarate + CO2 (R00268, EC 1.1.1.42). Catalysed by isocitrate dehydrogenase: D1F64_15590, D1F64_15620. Alternatively: Isocitrate + NADP+ <=> 2-Oxoglutarate + CO2 + NADPH + H+ (R00267, EC 1.1.1.42). Catalysed by isocitrate dehydrogenase: D1F64_15590, D1F64_15620. Alternatively: Isocitrate + NAD+ <=> 2-Oxoglutarate + CO2 + NADH + H+ (R00709, EC 1.1.1.41). Catalysed by isocitrate dehydrogenase (NAD+): D1F64_16120.
(4) 2-Oxoglutarate + Enzyme N6-(lipoyl)lysine => [Dihydrolipoyllysine-residue succinyltransferase] S-succinyldihydrolipoyllysine. 2-Oxoglutarate + Thiamin diphosphate <=> 3-Carboxy-1-hydroxypropyl-ThPP + CO2 (R00621, EC 1.2.4.2). Catalysed by 2-oxoglutarate dehydrogenase E1 component: D1F64_01885. Then: 3-Carboxy-1-hydroxypropyl-ThPP + Enzyme N6-(lipoyl)lysine <=> [Dihydrolipoyllysine-residue succinyltransferase] S-succinyldihydrolipoyllysine + Thiamin diphosphate (R03316, EC 1.2.4.2). Catalysed by 2-oxoglutarate dehydrogenase E1 component: D1F64_01885. Alternatively: 2-Oxoglutarate + Enzyme N6-(lipoyl)lysine <=> [Dihydrolipoyllysine-residue succinyltransferase] S-succinyldihydrolipoyllysine + CO2 (R01700, EC 1.2.4.2). Catalysed by 2-oxoglutarate dehydrogenase E1 component: D1F64_01885.
(5) [Dihydrolipoyllysine-residue succinyltransferase] S-succinyldihydrolipoyllysine <=> Succinyl-CoA + Enzyme N6-(dihydrolipoyl)lysine. Succinyl-CoA + Enzyme N6-(dihydrolipoyl)lysine <=> CoA + [Dihydrolipoyllysine-residue succinyltransferase] S-succinyldihydrolipoyllysine (R02570, EC 2.3.1.61). Catalysed by 2-oxoglutarate dehydrogenase E2 component (dihydrolipoamide succinyltransferase): D1F64_01890.
(6) Enzyme N6-(dihydrolipoyl)lysine <=> Enzyme N6-(lipoyl)lysine. Enzyme N6-(dihydrolipoyl)lysine + NAD+ <=> Enzyme N6-(lipoyl)lysine + NADH + H+ (R07618, EC 1.8.1.4). Catalysed by dihydrolipoyl dehydrogenase: D1F64_01900.
(7) Succinyl-CoA <=> Succinate. ATP + Succinate + CoA <=> ADP + Orthophosphate + Succinyl-CoA (R00405, EC 6.2.1.5). Catalysed by succinyl-CoA synthetase alpha subunit: D1F64_01880, D1F64_14530; succinyl-CoA synthetase beta subunit: D1F64_01875, D1F64_14525.
(8) Succinate <=> Fumarate. Quinone + Succinate <=> Hydroquinone + Fumarate (R02164, EC 1.3.5.1). Catalysed by succinate dehydrogenase flavoprotein subunit: D1F64_01815; succinate dehydrogenase iron-sulfur subunit: D1F64_01825; succinate dehydrogenase cytochrome b subunit: sdhC (D1F64_01805); succinate dehydrogenase membrane anchor subunit: sdhD (D1F64_01810).
(9) Fumarate <=> (S)-Malate. (S)-Malate <=> Fumarate + H2O (R01082, EC 4.2.1.2). Catalysed by fumarate hydratase, class I: D1F64_08920; fumarate hydratase, class II: fumC (D1F64_16355).
(10) (S)-Malate <=> Oxaloacetate. (S)-Malate + NAD+ <=> Oxaloacetate + NADH + H+ (R00342, EC 1.1.1.37). Catalysed by malate dehydrogenase: mdh (D1F64_01870).

## Pyruvate oxidation, pyruvate => acetyl-CoA (module M00307, complete in this genome)
(1) Pyruvate + Thiamin diphosphate => 2-(alpha-Hydroxyethyl)thiamine diphosphate. Pyruvate + Thiamin diphosphate <=> 2-(alpha-Hydroxyethyl)thiamine diphosphate + CO2 (R00014, EC 1.2.4.1). Catalysed by pyruvate dehydrogenase E1 component subunit alpha: pdhA (D1F64_11040); pyruvate dehydrogenase E1 component subunit beta: D1F64_11045.
(2) 2-(alpha-Hydroxyethyl)thiamine diphosphate + Enzyme N6-(lipoyl)lysine <=> [Dihydrolipoyllysine-residue acetyltransferase] S-acetyldihydrolipoyllysine + Thiamin diphosphate (R03270, EC 1.2.4.1). Catalysed by pyruvate dehydrogenase E1 component subunit alpha: pdhA; pyruvate dehydrogenase E1 component subunit beta: D1F64_11045.
(3) [Dihydrolipoyllysine-residue acetyltransferase] S-acetyldihydrolipoyllysine <=> Acetyl-CoA + Enzyme N6-(dihydrolipoyl)lysine. Acetyl-CoA + Enzyme N6-(dihydrolipoyl)lysine <=> CoA + [Dihydrolipoyllysine-residue acetyltransferase] S-acetyldihydrolipoyllysine (R02569, EC 2.3.1.12). Catalysed by pyruvate dehydrogenase E2 component (dihydrolipoyllysine-residue acetyltransferase): D1F64_10205, D1F64_11050.
* Alternative to steps 1-3: Pyruvate => Acetyl-CoA. Pyruvate + CoA + NAD+ <=> Acetyl-CoA + CO2 + NADH + H+ (R00209, EC 1.2.1.104). Catalysed by pyruvate dehydrogenase E1 component subunit alpha: pdhA; pyruvate dehydrogenase E1 component subunit beta: D1F64_11045; dihydrolipoyl dehydrogenase: D1F64_01900; pyruvate dehydrogenase E2 component (dihydrolipoyllysine-residue acetyltransferase): D1F64_10205, D1F64_11050.
(4) Enzyme N6-(dihydrolipoyl)lysine <=> Enzyme N6-(lipoyl)lysine. Reaction R07618 (D1F64_01900), as in step 6 of module M00009.

## Further reactions
* Oxaloacetate => Phosphoenolpyruvate. ATP + Oxaloacetate <=> ADP + Phosphoenolpyruvate + CO2 (R00341, EC 4.1.1.49). Catalysed by phosphoenolpyruvate carboxykinase (ATP): D1F64_02180.

## Modules complete in this genome
* Citrate cycle, first carbon oxidation, oxaloacetate => 2-oxoglutarate (M00010)
* Citrate cycle, second carbon oxidation, 2-oxoglutarate => oxaloacetate (M00011)
* Citrate cycle (TCA cycle, Krebs cycle) (M00009)
* Pyruvate oxidation, pyruvate => acetyl-CoA (M00307)
